MapMan bin: RNA processing > mRNA silencing > miRNA pathway > miRNA uridylation and cytidylation
Species: Gossypium hirsutum
Database: MapMan bin assignment (PLAZA 5.0)
Identifier: 16.9.2.9
Parent bin: RNA processing > mRNA silencing > miRNA pathway
Child terms with annotated genes: RNA processing > mRNA silencing > miRNA pathway > miRNA uridylation and cytidylation > uridylyltransferase (HESO1) (2); RNA processing > mRNA silencing > miRNA pathway > miRNA uridylation and cytidylation > uridylyltransferase (URT1) (5)

RNA processing > mRNA silencing > miRNA pathway > miRNA uridylation and cytidylation > uridylyltransferase (HESO1) (2):
- Gohir.A10G222401
- Gohir.D10G234700

RNA processing > mRNA silencing > miRNA pathway > miRNA uridylation and cytidylation > uridylyltransferase (URT1) (5):
- Gohir.A11G083300
- Gohir.A12G102600
- Gohir.D11G087400
- Gohir.D11G087460
- Gohir.D12G105800
